MapMan bin: Protein homeostasis > ubiquitin-proteasome system > 26S proteasome > 20S core particle > alpha-type components > component alpha type-2
Species: Saccharum spontaneum
Database: MapMan bin assignment (PLAZA 5.0)
Identifier: 19.2.5.1.1.2
Parent bin: Protein homeostasis > ubiquitin-proteasome system > 26S proteasome > 20S core particle > alpha-type components

Genes assigned to this bin (4):
- Sspon.04G0007750-1A
- Sspon.04G0007750-3D
- Sspon.04G0007750-2C
- Sspon.04G0007750-1P
